MapMan bin: Photosynthesis > photophosphorylation > photosystem II > PS-II complex > component PsbK
Species: Beta vulgaris subsp. vulgaris
Database: MapMan bin assignment (MapMan store resource 534)
Identifier: 1.1.1.2.5
Parent bin: Photosynthesis > photophosphorylation > photosystem II > PS-II complex

Genes assigned to this bin (1):
- alg63272.1
